Sertad2
Organism: Mus musculus (translated from human by orthology)
Identifier: Q9JJG5
Protein name: SERTA domain-containing protein 2

Regulation collected from pathway and interaction resources:
1. Trim28 (Transcription intermediary factor 1-beta) acts on Sertad2 [HPRD, PhosphoPoint; PMID 11331592]
2. Ar (Androgen receptor) regulates transcription of Sertad2 [HTRIdb; PMID 20610535]
3. Foxp3 (Forkhead box protein P3) regulates transcription of Sertad2 [HTRIdb; PMID 20554955]